A KEGG organism pathway
Organism: Novosphingobium olei (Prokaryotes > Bacteria > Alphaproteobacteria > Novosphingobium)
Derived from the reference map by orthology, which does not show that the pathway is active here.
Only part of this genome's gene assignments is listed here.

## Reactions
O-Phospho-4-hydroxy-L-threonine => 2-Amino-3-oxo-4-phosphonooxybutyrate. O-Phospho-4-hydroxy-L-threonine + NAD+ <=> 2-Amino-3-oxo-4-phosphonooxybutyrate + NADH + H+ (R05681, EC 1.1.1.262). Catalysed by 4-hydroxythreonine-4-phosphate dehydrogenase: pdxA (NSDW_31420).
2-Amino-3-oxo-4-phosphonooxybutyrate => 3-Amino-2-oxopropyl phosphate. 2-Amino-3-oxo-4-phosphonooxybutyrate <=> 3-Amino-2-oxopropyl phosphate + CO2 (R07406, EC 1.1.1.262). Catalysed by 4-hydroxythreonine-4-phosphate dehydrogenase: pdxA.
O-Phospho-4-hydroxy-L-threonine => 4-Hydroxy-L-threonine. O-Phospho-4-hydroxy-L-threonine + H2O <=> 4-Hydroxy-L-threonine + Orthophosphate (R05086, EC 4.2.3.1). Catalysed by threonine synthase: thrC (NSDW_26670).

The pathway described above: Vitamin B6 metabolism - Novosphingobium olei
KEGG pathway nol00750
Class: Metabolism > Metabolism of cofactors and vitamins
